Organism: Streptococcus gordonii str. Challis substr. CH1. Proteins placed by automatic annotation (unreviewed entries).

Member: D-ribitol-5-phosphate cytidylyltransferase (EC 2.7.7.40). Genes: tarI (SGO_2017, A8AZQ5)
  D-ribitol 5-phosphate + CTP + H(+) = CDP-L-ribitol + diphosphate [RHEA:12456]

Pathway: poly(ribitol phosphate) teichoic acid biosynthesis (cell wall biogenesis) in Streptococcus gordonii str. Challis substr. CH1.
